Organism: Marchantia polymorpha
Source: MapMan bin assignment (MapMan store resource 538)

Genes assigned to this bin (1):
- mapoly0019s0039

MapMan bin: RNA processing > RNA modification > tRNA maturation > mitochondrial tRNA threonylcarbamoyl transferase
Identifier: 16.2.4.3
Parent bin: RNA processing > RNA modification > tRNA maturation
